Pathway: Butanoate metabolism - Denitrovibrio acetiphilus
KEGG pathway dap00650
Organism: Denitrovibrio acetiphilus (Prokaryotes > Bacteria > Deferribacterota > Denitrovibrio)
Projected from a reference pathway through KEGG orthologs, so not all of it need apply to this organism.
Class: Metabolism > Carbohydrate metabolism

Reactions:
- Acetyl-CoA <=> Acetoacetyl-CoA. 2 Acetyl-CoA <=> CoA + Acetoacetyl-CoA (R00238, EC 2.3.1.9). Catalysed by acetyl-CoA C-acetyltransferase: Dacet_2513.
- Succinate semialdehyde => Succinate. Succinate semialdehyde + NAD+ + H2O <=> Succinate + NADH + H+ (R00713, EC 1.2.1.16). Catalysed by succinate-semialdehyde dehydrogenase / glutarate-semialdehyde dehydrogenase: Dacet_1068.
- Succinate semialdehyde => Succinate. Succinate semialdehyde + NADP+ + H2O <=> Succinate + NADPH + H+ (R00714, EC 1.2.1.16, 1.2.1.79). Catalysed by succinate-semialdehyde dehydrogenase / glutarate-semialdehyde dehydrogenase: Dacet_1068.
- Propan-2-ol <=> Acetone. Propan-2-ol + NAD+ <=> Acetone + NADH + H+ (R10703, EC 1.1.1.-). Catalysed by alcohol dehydrogenase: Dacet_2744.
- Succinate <=> Fumarate. Quinone + Succinate <=> Hydroquinone + Fumarate (R02164, EC 1.3.5.1). Catalysed by succinate dehydrogenase flavoprotein subunit: Dacet_1998; succinate dehydrogenase iron-sulfur subunit: Dacet_1999; succinate dehydrogenase cytochrome b subunit: Dacet_1996.
- Pyruvate => (S)-2-Acetolactate. (S)-2-Acetolactate + CO2 <=> 2 Pyruvate (R00226, EC 2.2.1.6). Catalysed by acetolactate synthase I/II/III large subunit: Dacet_0415; acetolactate synthase I/III small subunit: Dacet_0416.
- Pyruvate => Acetyl-CoA. 2 Reduced ferredoxin + Acetyl-CoA + CO2 + 2 H+ <=> 2 Oxidized ferredoxin + Pyruvate + CoA (R01196, EC 1.2.7.1, 1.2.7.11). Catalysed by 2-oxoglutarate/2-oxoacid ferredoxin oxidoreductase subunit alpha: Dacet_2342, Dacet_1994; 2-oxoglutarate/2-oxoacid ferredoxin oxidoreductase subunit beta: Dacet_2341, Dacet_1993; pyruvate-ferredoxin/flavodoxin oxidoreductase: Dacet_1693.
- Crotonoyl-CoA <=> (S)-3-Hydroxybutanoyl-CoA. (S)-3-Hydroxybutanoyl-CoA <=> Crotonoyl-CoA + H2O (R03026, EC 4.2.1.150). Catalysed by short-chain-enoyl-CoA hydratase: Dacet_2934.
- Glutaconyl-1-CoA => Crotonoyl-CoA. Glutaconyl-1-CoA <=> Crotonoyl-CoA + CO2 (R03028, EC 1.3.8.6, 7.2.4.5). Catalysed by carboxybiotin decarboxylase: Dacet_1827; glutaconyl-CoA/methylmalonyl-CoA decarboxylase subunit gamma: Dacet_1826; glutaconyl-CoA/methylmalonyl-CoA decarboxylase subunit delta: Dacet_1825.
